One subsystem of EMBL GEMs Methylocaldum szegediense O 12, a genome-scale metabolic model of Methylocaldum szegediense O 12: 6 reactions and 7 genes.
The model file names no subsystems; reactions are grouped by the subsystem or pathway that their identifiers have in BiGG, VMH, KEGG or MetaCyc, so a group may be only a fragment of its pathway.

1. Glutamine synthetase, EC 6.3.1.2
   ATP + L-Glutamate + Ammonium => ADP + L-Glutamine + H+ + Phosphate  (cytosol)
   Genes: WP_026609655.1

2. Glutaminase, EC 6.3.5.5
   L-Glutamine + H2O => L-Glutamate + Ammonium  (cytosol)
   Genes: WP_026611270.1

3. Glutamate Decarboxylase, EC 4.1.1.15
   L-Glutamate + H+ => 4-Aminobutanoate + CO2  (cytosol)
   Genes: WP_036269264.1

4. Glutamate dehydrogenase  NAD, EC 1.4.1.4
   L-Glutamate + H2O + Nicotinamide adenine dinucleotide => 2-Oxoglutarate + H+ + Nicotinamide adenine dinucleotide - reduced + Ammonium  (cytosol)
   Genes: WP_026609700.1

5. Glutamate dehydrogenase (NADP), EC 1.4.1.4
   L-Glutamate + H2O + Nicotinamide adenine dinucleotide phosphate <=> 2-Oxoglutarate + H+ + Nicotinamide adenine dinucleotide phosphate - reduced + Ammonium  (cytosol)
   Genes: WP_026612093.1

6. Glutamate synthase (NADPH), EC 1.4.1.13
   2-Oxoglutarate + L-Glutamine + H+ + Nicotinamide adenine dinucleotide phosphate - reduced => 2 L-Glutamate + Nicotinamide adenine dinucleotide phosphate  (cytosol)
   Genes: WP_026612139.1 and WP_026612140.1

Subsystem: Glutamate metabolism